# Cellular respiration > oxidative phosphorylation > NADH dehydrogenase complex

Organism: Solanum lycopersicum
Source: MapMan bin assignment (PLAZA 5.0)

Cellular respiration > oxidative phosphorylation > NADH dehydrogenase complex > module N (electron input) (3):
LOC101244117, LOC101263481, LOC101268050

Cellular respiration > oxidative phosphorylation > NADH dehydrogenase complex > module Q (electron output) (4):
LOC101267068 LOC101257611 LOC101248942 nad9

Cellular respiration > oxidative phosphorylation > NADH dehydrogenase complex > module P (proton translocation) (6):
nad6 Solyc00g500115.1 Solyc00g500261.1 Solyc00g500361.1 Solyc00g500225.1 Solyc00g500169.1

Cellular respiration > oxidative phosphorylation > NADH dehydrogenase complex > non-core modules (32):
- LOC101252836 (uncharacterized LOC101252836)
- LOC101247948 (NADH dehydrogenase [ubiquinone] 1 alpha subcomplex subunit 8-B)
- LOC101245288 (NAD(P)-binding Rossmann-fold superfamily protein)
- Solyc07g065275.1
- LOC101258335 (probable NADH dehydrogenase [ubiquinone] 1 alpha subcomplex subunit 5, mitochondrial)
- Solyc04g077755.1
- LOC101261389 (uncharacterized protein At2g27730, mitochondrial)
- Solyc03g019720.4
- LOC101247776 (NADH dehydrogenase [ubiquinone] iron-sulfur protein 5-B)
- LOC101250631 (NADH dehydrogenase [ubiquinone] 1 alpha subcomplex subunit 13-B)
- Solyc10g082064.1
- LOC101243858 (gamma carbonic anhydrase 1, mitochondrial)
- Solyc12g036790.2
- LOC101258809 (uncharacterized LOC101258809)
- LOC101244937 (NADH-ubiquinone oxidoreductase-related protein)
- LOC101251706 (NADH dehydrogenase [ubiquinone] 1 beta subcomplex subunit 8, mitochondrial)
- LOC101264166 (NADH dehydrogenase [ubiquinone] iron-sulfur protein 4, mitochondrial)
- LOC101255923 (uncharacterized LOC101255923)
- Solyc01g102830.3
- LOC101258660 (probable NADH dehydrogenase [ubiquinone] 1 alpha subcomplex subunit 5, mitochondrial)
- LOC101251020 (NADH dehydrogenase [ubiquinone] 1 alpha subcomplex subunit 6)
- LOC101258498 (uncharacterized LOC101258498)
- LOC101266937 (gamma carbonic anhydrase 2, mitochondrial)
- Solyc08g007805.1
- Solyc05g046390.3
- LOC101267852 (NADH dehydrogenase [ubiquinone] 1 beta subcomplex subunit 9)
- LOC101248174 (uncharacterized LOC101248174)
- LOC101255084 (putative NADH dehydrogenase [ubiquinone] 1 beta subcomplex subunit 7)
- LOC101264478 (gamma carbonic anhydrase 1, mitochondrial)
- LOC101264816 (uncharacterized LOC101264816)
- LOC101252593 (NADH dehydrogenase [ubiquinone] 1 alpha subcomplex subunit 2)
- LOC101247252 (uncharacterized LOC101247252)

Cellular respiration > oxidative phosphorylation > NADH dehydrogenase complex > assembly (2):
LOC101268635 LOC101247214

Identifier: 2.4.1
Parent bin: Cellular respiration > oxidative phosphorylation
Child terms with annotated genes: Cellular respiration > oxidative phosphorylation > NADH dehydrogenase complex > module N (electron input) (3); Cellular respiration > oxidative phosphorylation > NADH dehydrogenase complex > module Q (electron output) (4); Cellular respiration > oxidative phosphorylation > NADH dehydrogenase complex > module P (proton translocation) (6); Cellular respiration > oxidative phosphorylation > NADH dehydrogenase complex > non-core modules (32); Cellular respiration > oxidative phosphorylation > NADH dehydrogenase complex > assembly (2)
